CDP-diacylglycerol biosynthesis in Paenalkalicoccus suaedae

Class: Phospholipid metabolism. Proteins placed by automatic annotation (unreviewed entries).

Sub-pathway: CDP-diacylglycerol from sn-glycerol 3-phosphate
Step 3 of 3: phosphatidate cytidylyltransferase (EC 2.7.7.41). Genes: FLK61_32400 (A0A859FDG0)
  a 1,2-diacyl-sn-glycero-3-phosphate + CTP + H(+) = a CDP-1,2-diacyl-sn-glycerol + diphosphate [RHEA:16229]
